Organism: Strigops habroptila. Proteins placed by automatic annotation (unreviewed entries).

Sub-pathway: L-cysteine from L-homocysteine and L-serine
Step 1 of 2: cystathionine beta-synthase (EC 4.2.1.22). Genes: CBS (A0A672TID9)
  L-homocysteine + L-serine = L,L-cystathionine + H2O [RHEA:10112]
Step 2 of 2: cystathionine gamma-lyase (EC 4.4.1.1); homocysteine desulfhydrase (EC 4.4.1.2). Genes: CTH (A0A672U1B3)
  L,L-cystathionine + H2O = 2-oxobutanoate + L-cysteine + NH4(+) [RHEA:14005]
  L-homoserine = 2-oxobutanoate + NH4(+) [RHEA:24923]
  L-homocysteine + H2O = 2-oxobutanoate + hydrogen sulfide + NH4(+) + H(+) [RHEA:14501]
  L-cysteine + H2O = hydrogen sulfide + pyruvate + NH4(+) + H(+) [RHEA:24931]
  L-selenocystathionine + H2O = L-selenocysteine + 2-oxobutanoate + NH4(+) [RHEA:31151]

Pathway: L-cysteine biosynthesis (amino-acid biosynthesis) in Strigops habroptila.
